Organism: Lotus japonicus
Source: MapMan bin assignment (MapMan store resource 543)

Genes assigned to this bin (6):
lotjagi1g1v0631200, lotjagi1g1v0139900, lotjagi5g1v0262400, lotjagi4g1v0048600, lotjagi1g1v0745500_lc, lotjagi1g1v0745700

MapMan bin: Phytohormone action > auxin > perception and signal transduction > substrate adaptor of regulatory SCF ubiquitin ligase (TIR1/AFB)
Identifier: 11.2.2.1
Parent bin: Phytohormone action > auxin > perception and signal transduction
